D-alanine biosynthesis in Deinococcus proteolyticus MRP

Class: Amino-acid biosynthesis. Proteins placed by automatic annotation (unreviewed entries).

Sub-pathway: D-alanine from L-alanine
Step 1 of 1: alanine racemase (EC 5.1.1.1). Genes: Deipr_0733 (F0RLQ4)
  L-alanine = D-alanine [RHEA:20249]
